Pathway: Two-component system - Pseudomonas azerbaijanorientalis
KEGG pathway paze02020
Organism: Pseudomonas azerbaijanorientalis (Prokaryotes > Bacteria > other Gammaproteobacteria > Pseudomonas)
The steps and any description are KEGG's general ones. This genome's genes are matched to them by orthology.
Class: Environmental Information Processing > Signal transduction

Two-component signal transduction systems enable bacteria to sense, respond, and adapt to changes in their environment or in their intracellular state. Each two-component system consists of a sensor protein-histidine kinase (HK) and a response regulator (RR). In the prototypical two-component pathway, the sensor HK phosphorylates its own conserved His residue in response to a signal(s) in the environment. Subsequently, the phosphoryl group of HK is transferred onto a specific Asp residue on the RR. The activated RR can then effect changes in cellular physiology, often by regulating gene expression. Two-component pathways thus often enable cells to sense and respond to stimuli by inducing changes in transcription.

[Interactions and regulation (reference wiring, genes placed by orthology)]
  Orthophosphate is linked to phoR (relation type not given).
  phoR activates phoB by phosphorylation.
  Magnesium cation is linked to KSS91_22215 [phoQ] (relation type not given).
  KSS91_22215 [phoQ] activates KSS91_22220 [phoP] by phosphorylation.
  Polymyxin B is linked to KSS91_22215 [phoQ] (relation type not given).
  Potassium cation is linked to KSS91_01790 [envZ] (relation type not given).
  KSS91_01790 [envZ] activates ompR by phosphorylation.
  KSS91_22235 [rstB] activates KSS91_22240 [rstA] by phosphorylation.
  KSS91_21215 [cpxR] induces expression of KSS91_07295 [degP].
  csrA induces expression of KSS91_22140 [barA].
  KSS91_22140 [barA] activates uvrY by phosphorylation.
  Copper is linked to KSS91_09290 [cusS] group (KSS91_09290 [cusS], KSS91_11170 [cusS], KSS91_14400 [cusS], KSS91_23970 [cusS]) (relation type not given).
  KSS91_09290 [cusS] group activates KSS91_09295 [cusR] group (KSS91_09295 [cusR], KSS91_09435 [cusR], KSS91_11175 [cusR], KSS91_14395 [cusR], KSS91_23965 [cusR]) by phosphorylation.
  KSS91_08175 [evgS]/KSS91_19760 [evgS] activates KSS91_08180 [evgA]/KSS91_19765 [evgA]/KSS91_23505 [evgA] by phosphorylation.
  L-Noradrenaline/L-Adrenaline activates KSS91_08425 [qseC]/KSS91_15135 [qseC].
  KSS91_08425 [qseC]/KSS91_15135 [qseC] activates KSS91_08420 [qseB]/KSS91_15140 [qseB] by phosphorylation.
  KSS91_08420 [qseB]/KSS91_15140 [qseB] induces expression of KSS91_21010 [fliC], KSS91_20865 [fliA] and motA/KSS91_20840 [motA].
  Potassium cation activates KSS91_07905 [kdpD].
  KSS91_07905 [kdpD] activates KSS91_07910 [kdpE] by phosphorylation.
  KSS91_07910 [kdpE] induces expression of kdpA, kdpB, kdpC and kdpF.
  KSS91_07250 [tctE] activates KSS91_07245 [tctD] by phosphorylation.
  KSS91_07245 [tctD] induces expression of KSS91_07230 [tctA]/KSS91_11195 [tctA]/KSS91_21555 [tctA], KSS91_07235 [tctB]/KSS91_11190 [tctB]/KSS91_21550 [tctB] and KSS91_07240 [tctC]/KSS91_11185 [tctC]/KSS91_21545 [tctC].
  KSS91_03725 [pprA] activates KSS91_03740 [pprB] by phosphorylation.
  KSS91_03740 [pprB] induces expression of KSS91_03775 [flp]/KSS91_21950 [flp] and cpaB group (cpaB, KSS91_21880 [cpaC], KSS91_03765 [cpaE], KSS91_21915 [cpaE], KSS91_03760 [cpaF], KSS91_21910 [cpaF], KSS91_03755 [tadB], KSS91_21905 [tadB], KSS91_03750 [tadC], KSS91_21900 [tadC], KSS91_21885 [tadD], KSS91_03720 [tadG]).
  Nitrogen is linked to glnL (relation type not given).
  glnL activates ntrC by phosphorylation.
  ntrC induces expression of glnA group (glnA, KSS91_07385 [glnA], KSS91_10735 [glnA], KSS91_15500 [glnA], KSS91_17135 [glnA], KSS91_18180 [glnA], KSS91_22305 [glnA], KSS91_27560 [glnA], KSS91_27570 [glnA]).
  Succinate/(S)-Malate/L-Aspartate is linked to KSS91_01915 [dctB]/KSS91_23225 [dctB] (relation type not given).
  KSS91_01915 [dctB]/KSS91_23225 [dctB] activates KSS91_01910 [dctD]/KSS91_23230 [dctD] by phosphorylation.
  KSS91_01910 [dctD]/KSS91_23230 [dctD] induces expression of KSS91_22205 [dctA]/KSS91_24995 [dctA].
  KSS91_01090 [kinB] activates algB by phosphorylation.
  algB induces expression of KSS91_23845 [algD].
  The complex of KSS91_24810 [pilR] + KSS91_04730 [rpoN] induces expression of KSS91_24710 [pilA].
  L-Noradrenaline/L-Adrenaline is linked to KSS91_08425 [qseC]/KSS91_15135 [qseC] (relation type not given).
  The complex of KSS91_27065 [pilJ] + KSS91_27060 [chpA] + KSS91_27070 [pilI] activates pilG and pilH by phosphorylation.
  The complex of KSS91_20850 [cheA] + KSS91_09115 [aer] group (KSS91_09115 [aer], KSS91_14295 [aer], KSS91_15105 [aer], KSS91_02275 [mcp], KSS91_02305 [mcp], KSS91_02380 [mcp], KSS91_02780 [mcp], KSS91_03650 [mcp], KSS91_03800 [mcp], KSS91_04105 [mcp], KSS91_04420 [mcp], KSS91_12055 [mcp], KSS91_14135 [mcp], KSS91_14380 [mcp], KSS91_14785 [mcp], KSS91_17935 [mcp], KSS91_18130 [mcp], KSS91_19525 [mcp], KSS91_19535 [mcp], KSS91_20515 [mcp], KSS91_21985 [mcp], KSS91_22565 [mcp], KSS91_22670 [mcp], KSS91_22865 [mcp], KSS91_23110 [mcp], KSS91_24220 [mcp], KSS91_24455 [mcp]) + KSS91_20820 [cheW]/KSS91_20825 [cheW] activates KSS91_20860 [cheY], KSS91_13830 [cheB]/KSS91_20845 [cheB] and KSS91_05075 [cheV]/KSS91_08275 [cheV]/KSS91_22275 [cheV] by phosphorylation.
  KSS91_13830 [cheB]/KSS91_20845 [cheB] inhibits KSS91_09115 [aer] group by demethylation.
  cheR/KSS91_13825 [cheR] activates KSS91_09115 [aer] group by methylation.
  The complex of KSS91_06060 [wspA] + KSS91_06065 [wspB]/KSS91_06075 [wspD] + KSS91_06080 [wspE] activates KSS91_06090 [wspR] and KSS91_06085 [wspF] by phosphorylation.
  KSS91_06085 [wspF] inhibits KSS91_06060 [wspA] by demethylation.
  KSS91_06090 [wspR] is linked to 3',5'-Cyclic diGMP (relation type not given).
  Fe-enterobactin is linked to KSS91_22130 [pfeS] (relation type not given).
  KSS91_22130 [pfeS] activates KSS91_22135 [pfeR] by phosphorylation.
  KSS91_06070 [wspC] activates KSS91_06060 [wspA] by methylation.
  KSS91_27930 [algR] induces expression of KSS91_23845 [algD].
  KSS91_20985 [flrA] induces expression of KSS91_20980 [flrB].
  KSS91_20980 [flrB] activates KSS91_20975 [flrC] by phosphorylation.
  KSS91_04730 [rpoN] induces expression of KSS91_20980 [flrB].
  KSS91_04730 [rpoN] induces expression of KSS91_05965 [aauS].
  KSS91_05965 [aauS] activates KSS91_05960 [aauR] by phosphorylation.
  KSS91_05960 [aauR] induces expression of KSS91_09885 [aspQ], KSS91_05970 [gltL], KSS91_05975 [gltK], KSS91_05980 [gltJ] and KSS91_05985 [gltI].
  L-Glutamate is linked to KSS91_05965 [aauS] (relation type not given).
  KSS91_04585 [regB] activates KSS91_04590 [regA] by phosphorylation.
  KSS91_04590 [regA] induces expression of KSS91_18240 [CYC]/KSS91_23330 [CYC], petA, KSS91_24110 [CYTB], KSS91_24105 [CYC1], ccoN, ccoO, KSS91_09075 [ccoQ]/KSS91_09095 [ccoQ], ccoP, KSS91_16880 [cydA]/KSS91_25065 [cydA] and cydB.
  KSS91_08155 [sagS] activates KSS91_20930 [hptB] by phosphorylation.
  KSS91_20930 [hptB] activates KSS91_20935 [hsbR] by phosphorylation.
  KSS91_20935 [hsbR] inhibits KSS91_20940 [hsbA] by phosphorylation.
  KSS91_20940 [hsbA] inhibits flgM.
  flgM inhibits KSS91_20865 [fliA].
  KSS91_22070 [two-component system, sensor histidine kinase] activates KSS91_20930 [hptB] by phosphorylation.
  KSS91_16480 [two-component system, sensor histidine kinase] activates KSS91_20930 [hptB] by phosphorylation.

[Genes]
  phoR (KSS91_00255): phosphate regulon sensor histidine kinase PhoR [K07636; EC 2.7.13.3]
  phoB (KSS91_00250): phosphate regulon transcriptional regulator PhoB [K07657]
  KSS91_02835: alkaline phosphatase family protein [K01113; EC 3.1.3.1]
  KSS91_04450: alkaline phosphatase D family protein [K01113; EC 3.1.3.1]
  KSS91_00295: phosphate ABC transporter substrate-binding protein PstS [K02040]
  KSS91_18730: phosphate ABC transporter substrate-binding/OmpA family protein [K02040]
  KSS91_22215: HAMP domain-containing protein [K07637; EC 2.7.13.3]
  KSS91_22220: response regulator transcription factor [K07660]
  KSS91_01790: HAMP domain-containing protein [K07638; EC 2.7.13.3]
  ompR (KSS91_01785): two-component system response regulator OmpR [K07659]
  KSS91_21215: response regulator transcription factor [K07662]
  KSS91_22235: HAMP domain-containing protein [K07639; EC 2.7.13.3]
  KSS91_22240: winged helix-turn-helix domain-containing protein [K07661]
  KSS91_07295: DegQ family serine endoprotease [K04771; EC 3.4.21.107]
  KSS91_15755: MdtA/MuxA family multidrug efflux RND transporter periplasmic adaptor subunit [K07799]
  KSS91_15750: MdtB/MuxB family multidrug efflux RND transporter permease subunit [K07788]
  KSS91_15745: efflux RND transporter permease subunit [K07789]
  KSS91_09290: heavy metal sensor histidine kinase [K07644; EC 2.7.13.3]
  KSS91_11170: heavy metal sensor histidine kinase [K07644; EC 2.7.13.3]
  KSS91_14400: heavy metal sensor histidine kinase [K07644; EC 2.7.13.3]
  KSS91_23970: heavy metal sensor histidine kinase [K07644; EC 2.7.13.3]
  KSS91_09295: heavy metal response regulator transcription factor [K07665]
  KSS91_09435: winged helix-turn-helix domain-containing protein [K07665]
  KSS91_11175: heavy metal response regulator transcription factor [K07665]
  KSS91_14395: heavy metal response regulator transcription factor [K07665]
  KSS91_23965: heavy metal response regulator transcription factor [K07665]
  KSS91_08425: sensor histidine kinase N-terminal domain-containing protein [K07645; EC 2.7.13.3]
  KSS91_15135: sensor histidine kinase N-terminal domain-containing protein [K07645; EC 2.7.13.3]
  KSS91_08420: response regulator [K07666]
  KSS91_15140: response regulator [K07666]
  KSS91_21010: flagellin FliC [K02406]
  KSS91_20865: RNA polymerase sigma factor FliA [K02405]
  motA (KSS91_03060): flagellar motor stator protein MotA [K02556]
  KSS91_20840: flagellar motor protein [K02556]
  KSS91_07905: sensor histidine kinase KdpD [K07646; EC 2.7.13.3]
  KSS91_07910: response regulator [K07667]
  kdpA (KSS91_07890): potassium-transporting ATPase subunit KdpA [K01546]
  kdpB (KSS91_07895): potassium-transporting ATPase subunit KdpB [K01547; EC 7.2.2.6]
  kdpC (KSS91_07900): potassium-transporting ATPase subunit KdpC [K01548]
  kdpF (KSS91_07885): K(+)-transporting ATPase subunit F [K01545]
  KSS91_07250: sensor histidine kinase N-terminal domain-containing protein [K07649; EC 2.7.13.3]
  KSS91_07245: response regulator [K07774]
  KSS91_07230: tripartite tricarboxylate transporter permease [K07793]
  KSS91_11195: tripartite tricarboxylate transporter permease [K07793]
  KSS91_21555: tripartite tricarboxylate transporter permease [K07793]
  KSS91_07235: tripartite tricarboxylate transporter TctB family protein [K07794]
  KSS91_11190: tripartite tricarboxylate transporter TctB family protein [K07794]
  KSS91_21550: tripartite tricarboxylate transporter TctB family protein [K07794]
  KSS91_07240: tripartite tricarboxylate transporter substrate binding protein [K07795]
  KSS91_11185: tripartite tricarboxylate transporter substrate binding protein [K07795]
  KSS91_21545: tripartite tricarboxylate transporter substrate binding protein [K07795]
  KSS91_00975: COX15/CtaA family protein [K02259; EC 1.17.99.9]
  dnaA (KSS91_00700): chromosomal replication initiator protein DnaA [K02313]
  mprF (KSS91_06580): bifunctional lysylphosphatidylglycerol flippase/synthetase MprF [K14205; EC 2.3.2.3]
  KSS91_23050: OprD family porin [K18093; EC 3.4.21.-]
  KSS91_18315: M15 family metallopeptidase [K08641; EC 3.4.13.22]
  KSS91_22130: sensor histidine kinase [K19609; EC 2.7.13.3]
  KSS91_22135: response regulator transcription factor [K19610]
  KSS91_27930: LytTR family DNA-binding domain-containing protein [K08083]
  KSS91_23845: nucleotide sugar dehydrogenase [K00066; EC 1.1.1.132]
  KSS91_11940: response regulator transcription factor [K07684]
  KSS91_22320: response regulator transcription factor [K07684]
  KSS91_22140: response regulator [K07678; EC 2.7.13.3]
  uvrY (KSS91_13030): UvrY/SirA/GacA family response regulator transcription factor [K07689]
  csrA (KSS91_07580): carbon storage regulator CsrA [K03563]
  csrA (KSS91_09865): carbon storage regulator CsrA [K03563]
  csrA (KSS91_10015): carbon storage regulator CsrA [K03563]
  csrA (KSS91_12400): carbon storage regulator CsrA [K03563]
  csrA (KSS91_22375): carbon storage regulator CsrA [K03563]
  KSS91_08175: transporter substrate-binding domain-containing protein [K07679; EC 2.7.13.3]
  KSS91_19760: transporter substrate-binding domain-containing protein [K07679; EC 2.7.13.3]
  KSS91_08180: response regulator transcription factor [K07690]
  KSS91_19765: response regulator transcription factor [K07690]
  KSS91_23505: response regulator transcription factor [K07690]
  KSS91_19420: beta-lactamase [K01467; EC 3.5.2.6]
  KSS91_03725: PAS domain-containing protein [K27076; EC 2.7.13.3]
  KSS91_03740: response regulator transcription factor [K27077]
  KSS91_03775: Flp family type IVb pilin [K02651]
  KSS91_21950: Flp family type IVb pilin [K02651]
  cpaB (KSS91_03770): Flp pilus assembly protein CpaB [K02279]
  cpaB (KSS91_21935): Flp pilus assembly protein CpaB [K02279]
  KSS91_21880: type II and III secretion system protein family protein [K02280]
  KSS91_03765: pilus assembly protein [K02282]
  KSS91_21915: AAA family ATPase [K02282]
  KSS91_03760: CpaF family protein [K02283; EC 7.4.2.8]
  KSS91_21910: CpaF family protein [K02283; EC 7.4.2.8]
  KSS91_03755: type II secretion system F family protein [K12510]
  KSS91_21905: type II secretion system F family protein [K12510]
  KSS91_03750: type II secretion system F family protein [K12511]
  KSS91_21900: type II secretion system F family protein [K12511]
  KSS91_21885: tetratricopeptide repeat protein [K27079]
  KSS91_03720: hypothetical protein [K27080]
  KSS91_06295: [protein-PII] uridylyltransferase [K00990; EC 2.7.7.59]
  glnL (KSS91_02220): nitrogen regulation protein NR(II) [K07708; EC 2.7.13.3]
  ntrC (KSS91_02215): nitrogen regulation protein NR(I) [K07712]
  glnA (KSS91_02230): glutamate--ammonia ligase [K01915; EC 6.3.1.2]
  KSS91_07385: glutamine synthetase family protein [K01915; EC 6.3.1.2]
  KSS91_10735: glutamine synthetase family protein [K01915; EC 6.3.1.2]
  KSS91_15500: glutamine synthetase family protein [K01915; EC 6.3.1.2]
  KSS91_17135: glutamine synthetase family protein [K01915; EC 6.3.1.2]
  KSS91_18180: glutamine synthetase family protein [K01915; EC 6.3.1.2]
  KSS91_22305: glutamine synthetase family protein [K01915; EC 6.3.1.2]
  KSS91_27560: glutamine synthetase family protein [K01915; EC 6.3.1.2]
  KSS91_27570: glutamine synthetase family protein [K01915; EC 6.3.1.2]
  KSS91_24650: sigma-54 dependent transcriptional regulator [K07713]
  KSS91_24465: TIGR00366 family protein [K02106]
  KSS91_03795: acetyl-CoA C-acetyltransferase [K00626; EC 2.3.1.9]
  KSS91_10935: acetyl-CoA C-acetyltransferase [K00626; EC 2.3.1.9]
  KSS91_13525: acetyl-CoA C-acyltransferase [K00626; EC 2.3.1.9]
  KSS91_19700: acetyl-CoA C-acyltransferase family protein [K00626; EC 2.3.1.9]
  KSS91_19985: acetyl-CoA C-acetyltransferase [K00626; EC 2.3.1.9]
  KSS91_01915: sensor histidine kinase [K10125; EC 2.7.13.3]
  KSS91_23225: sensor histidine kinase [K10125; EC 2.7.13.3]
  KSS91_01910: sigma-54 dependent transcriptional regulator [K10126]
  KSS91_23230: sigma-54 dependent transcriptional regulator [K10126]
  KSS91_22205: dicarboxylate/amino acid:cation symporter [K11103]
  KSS91_24995: C4-dicarboxylate transporter DctA [K11103]
  KSS91_24810: sigma-54 dependent transcriptional regulator [K02667]
  KSS91_04730: RNA polymerase factor sigma-54 [K03092]
  KSS91_24710: pilin [K02650]
  KSS91_01090: PAS domain-containing protein [K11383; EC 2.7.13.3]
  algB (KSS91_01095): sigma-54-dependent response regulator transcription factor AlgB [K11384]
  KSS91_13825: protein-glutamate O-methyltransferase CheR [K00575; EC 2.1.1.80]
  cheR (KSS91_22270): protein-glutamate O-methyltransferase CheR [K00575; EC 2.1.1.80]
  KSS91_02275: methyl-accepting chemotaxis protein [K03406]
  KSS91_02305: MCP four helix bundle domain-containing protein [K03406]
  KSS91_02380: methyl-accepting chemotaxis protein [K03406]
  KSS91_02780: methyl-accepting chemotaxis protein [K03406]
  KSS91_03650: methyl-accepting chemotaxis protein [K03406]
  KSS91_03800: methyl-accepting chemotaxis protein [K03406]
  KSS91_04105: methyl-accepting chemotaxis protein [K03406]
  KSS91_04420: methyl-accepting chemotaxis protein [K03406]
  KSS91_12055: methyl-accepting chemotaxis protein [K03406]
  KSS91_14135: methyl-accepting chemotaxis protein [K03406]
  KSS91_14380: PAS domain-containing methyl-accepting chemotaxis protein [K03406]
  KSS91_14785: chemotaxis protein [K03406]
  KSS91_17935: methyl-accepting chemotaxis protein [K03406]
  KSS91_18130: methyl-accepting chemotaxis protein [K03406]
  KSS91_19525: cache domain-containing protein [K03406]
  KSS91_19535: methyl-accepting chemotaxis protein [K03406]
  KSS91_20515: methyl-accepting chemotaxis protein [K03406]
  KSS91_21985: methyl-accepting chemotaxis protein [K03406]
  KSS91_22565: methyl-accepting chemotaxis protein [K03406]
  KSS91_22670: PAS domain-containing methyl-accepting chemotaxis protein [K03406]
  KSS91_22865: methyl-accepting chemotaxis protein [K03406]
  KSS91_23110: methyl-accepting chemotaxis protein [K03406]
  KSS91_24220: methyl-accepting chemotaxis protein [K03406]
  KSS91_24455: PAS domain-containing methyl-accepting chemotaxis protein [K03406]
  KSS91_09115: methyl-accepting chemotaxis protein [K03776]
  KSS91_14295: methyl-accepting chemotaxis protein [K03776]
  KSS91_15105: methyl-accepting chemotaxis protein [K03776]
  KSS91_20820: chemotaxis protein CheW [K03408]
  KSS91_20825: chemotaxis protein CheW [K03408]
  KSS91_20850: chemotaxis protein CheA [K03407; EC 2.7.13.3]
  KSS91_20860: chemotaxis response regulator CheY [K03413]
  KSS91_13830: chemotaxis protein CheB [K03412; EC 3.1.1.61, 3.5.1.44]
  KSS91_20845: chemotaxis response regulator protein-glutamate methylesterase [K03412; EC 3.1.1.61, 3.5.1.44]
  KSS91_05075: chemotaxis protein [K03415]
  KSS91_08275: chemotaxis protein CheV [K03415]
  KSS91_22275: chemotaxis protein CheV [K03415]
  KSS91_27065: type IV pili methyl-accepting chemotaxis transducer N-terminal domain-containing protein [K02660]
  KSS91_27070: chemotaxis protein CheW [K02659]
  KSS91_27060: Hpt domain-containing protein [K06596]
  pilG (KSS91_27080): twitching motility response regulator PilG [K02657]
  pilH (KSS91_27075): twitching motility response regulator PilH [K02658]
  KSS91_27055: chemotaxis protein CheW [K06598]
  KSS91_06070: chemotaxis protein CheR [K13486]
  KSS91_06060: methyl-accepting chemotaxis protein [K13487]
  KSS91_06065: chemotaxis protein CheW [K13488]
  KSS91_06075: chemotaxis protein CheW [K13489]
  KSS91_06080: hybrid sensor histidine kinase/response regulator [K13490]
  KSS91_06085: chemotaxis response regulator protein-glutamate methylesterase [K13491; EC 3.1.1.61]
  KSS91_06090: PleD family two-component system response regulator [K11444; EC 2.7.7.65]
  KSS91_13840: response regulator [K13589]
  KSS91_20985: sigma-54 dependent transcriptional regulator [K10941]
  KSS91_20980: PAS domain-containing protein [K10942; EC 2.7.13.3]
  KSS91_20975: sigma-54 dependent transcriptional regulator [K10943]
  KSS91_05965: sensor histidine kinase [K17060; EC 2.7.13.3]
  KSS91_05960: sigma-54 dependent transcriptional regulator [K17061]
  KSS91_05970: amino acid ABC transporter ATP-binding protein [K10004; EC 7.4.2.1]
  KSS91_05975: ABC transporter permease subunit [K10002]
  KSS91_05980: amino acid ABC transporter permease [K10003]
  KSS91_05985: glutamate/aspartate ABC transporter substrate-binding protein [K10001]
  KSS91_09885: asparaginase [K05597; EC 3.5.1.38]
  KSS91_01565: Crp/Fnr family transcriptional regulator [K10914]
  KSS91_21640: cyclic nucleotide-binding domain-containing protein [K10914]
  crp (KSS91_26135): cAMP-activated global transcriptional regulator CRP [K10914]
  KSS91_04585: HAMP domain-containing histidine kinase [K15011; EC 2.7.13.3]
  KSS91_04590: response regulator transcription factor [K15012]
  petA (KSS91_24115): ubiquinol-cytochrome c reductase iron-sulfur subunit [K00411; EC 7.1.1.8]
  KSS91_24110: cytochrome bc complex cytochrome b subunit [K00412]
  KSS91_24105: cytochrome c1 [K00413]
  KSS91_18240: cytochrome c family protein [K08738]
  KSS91_23330: cache domain-containing protein [K08738]
  ccoN (KSS91_09085): cytochrome-c oxidase, cbb3-type subunit I [K00404; EC 7.1.1.9]
  ccoN (KSS91_09105): cytochrome-c oxidase, cbb3-type subunit I [K00404; EC 7.1.1.9]
  ccoO (KSS91_09080): cytochrome-c oxidase, cbb3-type subunit II [K00405]
  ccoO (KSS91_09100): cytochrome-c oxidase, cbb3-type subunit II [K00405]
  KSS91_09075: CcoQ/FixQ family Cbb3-type cytochrome c oxidase assembly chaperone [K00407]
  KSS91_09095: cbb3-type cytochrome c oxidase subunit 3 [K00407]
  ccoP (KSS91_09070): cytochrome-c oxidase, cbb3-type subunit III [K00406]
  ccoP (KSS91_09090): cytochrome-c oxidase, cbb3-type subunit III [K00406]
  KSS91_16880: cytochrome ubiquinol oxidase subunit I [K00425; EC 7.1.1.7]
  KSS91_25065: cytochrome ubiquinol oxidase subunit I [K00425; EC 7.1.1.7]
  cydB (KSS91_16875): cytochrome d ubiquinol oxidase subunit II [K00426; EC 7.1.1.7]
  cydB (KSS91_25060): cytochrome d ubiquinol oxidase subunit II [K00426; EC 7.1.1.7]
  KSS91_02970: TolC family outer membrane protein [K12340]
  KSS91_07835: TolC family outer membrane protein [K12340]
  KSS91_09405: polysaccharide biosynthesis/export family protein [K01991]
  KSS91_17720: polysaccharide biosynthesis/export family protein [K01991]
  KSS91_09345: low molecular weight phosphotyrosine protein phosphatase [K25307; EC 3.1.3.48]
  KSS91_21800: low molecular weight phosphotyrosine protein phosphatase [K25307; EC 3.1.3.48]
  KSS91_09350: polysaccharide biosynthesis tyrosine autokinase [K16692; EC 2.7.10.3]
  KSS91_07760: oligosaccharide flippase family protein [K16712]
  KSS91_09740: sigma-70 family RNA polymerase sigma factor [K23514]
  KSS91_16180: sigma-70 family RNA polymerase sigma factor [K23514]
  KSS91_22680: sigma-70 family RNA polymerase sigma factor [K23514]
  KSS91_26535: RNA polymerase sigma factor [K23514]
  KSS91_05030: FecR domain-containing protein [K07165]
  KSS91_09745: FecR domain-containing protein [K07165]
  KSS91_16185: FecR domain-containing protein [K07165]
  KSS91_19600: FecR family protein [K07165]
  KSS91_22845: FecR domain-containing protein [K07165]
  KSS91_26540: FecR family protein [K07165]
  KSS91_08155: response regulator [K20973; EC 2.7.13.3]
  KSS91_22070: response regulator [K20974; EC 2.7.13.3]
  KSS91_16480: PAS-domain containing protein [K20975; EC 2.7.13.3]
  KSS91_20930: Hpt domain-containing protein [K20976]
  KSS91_20935: fused response regulator/phosphatase [K20977]
  KSS91_20940: STAS domain-containing protein [K20978]
  flgM (KSS91_22285): flagellar biosynthesis anti-sigma factor FlgM [K02398]

[Compounds on the reference map, across all species]
Oxygen; Orthophosphate; L-Glutamate; D-Glucose; Manganese; Oxaloacetate; Zinc cation; Succinate; L-Aspartate; L-Glutamine; Copper; Nitrite; D-Glucose 6-phosphate; Fumarate; (S)-Malate; Citrate; Acetoacetate; CO; Potassium cation; Nitrate; Hydrogen; Nickel; Magnesium cation; Ubiquinone; Nitric oxide; L-Noradrenaline; Nitrogen; L-Adrenaline; Menaquinone; L-Fucose; Trimethylamine N-oxide; Bacitracin; Tetrathionate; (3R)-3-Hydroxydodecanoyl-[acyl-carrier protein]; 2-Demethylmenaquinone; Fe-enterobactin; Vancomycin; Lead; Polymyxin B; N-(3-(S)-Hydroxybutyryl)homoserine lactone; 3-Hydroxy-palmitic acid methyl ester; Ramoplanin A2; Colistin sulfate; Fe3+; AI-2; 3',5'-Cyclic diGMP; CAI-1; 12-Methyltetradecanoic acid; cis-11-Methyl-2-dodecenoic acid; AIP-1; CSP; AIP-2; AIP-3; AIP-4; AgrD1 peptide

[Related pathways]
  Oxidative phosphorylation; Peptidoglycan biosynthesis; Nitrogen metabolism; Bacterial chemotaxis; Flagellar assembly; Bacterial secretion system
